Organism: Nocardioides albus. Proteins placed by automatic annotation (unreviewed entries).

Other members. Genes: FHS12_000507 (A0A7W5A1H1)

Pathway: protein glycosylation (protein modification) in Nocardioides albus.
